A KEGG organism pathway
Organism: Flavobacterium okayamense (Prokaryotes > Bacteria > Bacteroidota > Flavobacterium)
Derived from the reference map by orthology, which does not show that the pathway is active here.
Only part of this genome's gene assignments is listed here.

Interactions and regulation (reference wiring, genes placed by orthology)
  Key: -> activation, -| inhibition, => induced expression, =| repressed expression, --- binding, -+- dissociation, ..> indirect effect, -/- lost interaction, ... state change.
  Orthophosphate is linked to phoR (relation type not given)

Genes
  ccoP (KK2020170_21270): cytochrome c oxidase cbb3-type subunit III [K00406]
  ccoQ (KK2020170_21280): cytochrome c oxidase cbb3-type subunit IV [K00407]
  cydB (KK2020170_00340): cytochrome bd ubiquinol oxidase subunit II [K00426; EC 7.1.1.7]
  glsA (KK2020170_15230): glutaminase [K01425; EC 3.5.1.2]
  glnA (KK2020170_24330): glutamine synthetase [K01915; EC 6.3.1.2]
  KK2020170_01300: polysaccharide biosynthesis protein [K01991]
  ctaA (KK2020170_15330): heme a synthase [K02259; EC 1.17.99.9]
  dnaA (KK2020170_00010): chromosomal replication initiator protein [K02313]
  rpoN (KK2020170_08820): RNA polymerase sigma-54 factor [K03092]
  phoR (KK2020170_09240): two-component sensor histidine kinase [K07636; EC 2.7.13.3]
  KK2020170_22750: cation transporter [K07787]
  KK2020170_22690: hypothetical protein [K07798]
  KK2020170_00320: transporter [K12340]
  KK2020170_08650: transporter [K12340]
  KK2020170_10310: transporter [K12340]
  ccoN_ccoO (KK2020170_21290): cytochrome c oxidase cbb3-type subunit I/II [K15862; EC 7.1.1.9]
  KK2020170_01290: tyrosine protein kinase [K16692; EC 2.7.10.3]
  wzc (KK2020170_01520): sugar transporter [K16692; EC 2.7.10.3]

This pathway is Two-component system - Flavobacterium okayamense.
KEGG pathway fok02020
Class: Environmental Information Processing > Signal transduction
